# Dysgonomonadaceae bacterium zrk40

Carbohydrate-active enzymes of this genome, by CAZy family (locus or protein name [GenBank protein]).
Taxonomy ID: 2811465
Lineage: cellular organisms; Bacteria; Pseudomonadati; FCB group; Bacteroidota/Chlorobiota group; Bacteroidota; Bacteroidia; Bacteroidales; Dysgonomonadaceae; unclassified Dysgonomonadaceae
Glycoside Hydrolases (GH) in 133 proteins; GlycosylTransferases (GT) in 36 proteins; Polysaccharide Lyases (PL) in 7 proteins; Carbohydrate Esterases (CE) in 15 proteins; Carbohydrate-Binding Modules (CBM) in 23 proteins

GH2 (12): JS578_04800 [QRX64568.1]; JS578_05000 [QRX64603.1]; JS578_03375 [QRX64307.1]; JS578_06040 [QRX64787.1]; JS578_05020 [QRX64607.1]; JS578_01550 [QRX63975.1]; JS578_10670 [QRX63317.1]; JS578_07005 [QRX62653.1]; JS578_10640 [QRX63312.1]; JS578_10630 [QRX63310.1]; JS578_10400 [QRX63274.1]; JS578_06575 [QRX62581.1]
GH3 (6): JS578_09290 (BglX) [QRX64977.1]; JS578_09675 [QRX64983.1]; JS578_10455 [QRX63282.1]; JS578_07295 [QRX62707.1]; JS578_06565 [QRX62579.1]; JS578_10605 [QRX63305.1]
GH5 (4): JS578_06665 [QRX64947.1]; JS578_00260 [QRX63738.1]; JS578_07060 [QRX62664.1]; JS578_10500 [QRX63289.1]
GH5+CBM4 (1): JS578_00165 [QRX63720.1]
GH8 (1): JS578_10490 [QRX63287.1]
GH9 (1): JS578_00140 [QRX63715.1]
GH10 (2): JS578_10375 [QRX64987.1]; JS578_10535 [QRX63295.1]
GH10+CBM4+GH10 (1): JS578_10505 [QRX63290.1]
GH13 (5): JS578_04425 [QRX64496.1]; JS578_04410 [QRX64493.1]; JS578_00480 [QRX63779.1]; JS578_12715 [QRX63695.1]; JS578_07210 [QRX62693.1]
GH15 (1): JS578_04190 [QRX64454.1]
GH16 (3): JS578_07290 [QRX64955.1]; JS578_01170 [QRX63908.1]; JS578_02925 [QRX64226.1]
GH19 (3): JS578_02780 [QRX64201.1]; JS578_08385 [QRX62908.1]; JS578_08245 [QRX62884.1]
GH20 (4): JS578_03560 [QRX64341.1]; JS578_05720 [QRX64726.1]; JS578_01135 [QRX63902.1]; JS578_12360 [QRX63632.1]
GH20+CEnc (1): JS578_03555 [QRX64340.1]
GH23 (2): JS578_04245 [QRX64913.1]; JS578_07465 [QRX62737.1]
GH23+CBM50+CBM50 (1): JS578_04660 [QRX64540.1]
GH26 (2): JS578_06690 [QRX64949.1]; JS578_06695 [QRX62597.1]
GH28 (5): JS578_06585 [QRX64943.1]; JS578_06580 [QRX62582.1]; JS578_10750 [QRX63332.1]; JS578_10715 [QRX63326.1]; JS578_06520 [QRX62571.1]
GH28+GH43 (1): JS578_10645 [QRX63313.1]
GH29 (3): JS578_07870 [QRX62814.1]; JS578_06780 [QRX62611.1]; JS578_12235 [QRX63607.1]
GH30 (2): JS578_10405 [QRX64988.1]; JS578_02955 [QRX64231.1]
GH31 (2): JS578_09360 [QRX63083.1]; JS578_10470 [QRX63285.1]
GH35 (1): JS578_10740 [QRX63330.1]
GH36 (1): JS578_00040 [QRX63697.1]
GH42 (1): JS578_10610 [QRX63306.1]
GH43 (10): JS578_05065 [QRX64925.1]; JS578_05090 [QRX64619.1]; JS578_05055 [QRX64613.1]; JS578_10570 [QRX63299.1]; JS578_10575 [QRX63300.1]; JS578_10370 [QRX63271.1]; JS578_10580 [QRX63301.1]; JS578_11800 [QRX63525.1]; JS578_09280 [QRX63068.1]; JS578_12315 [QRX63623.1]
GH43+CBM6 (3): JS578_10430 [QRX64989.1]; JS578_10410 [QRX63275.1]; JS578_10555 [QRX63298.1]
GH43+CBM91 (5): JS578_06000 [QRX64779.1]; JS578_06555 [QRX64942.1]; JS578_10495 [QRX63288.1]; JS578_08690 [QRX62964.1]; JS578_10445 [QRX63280.1]
GH43+GH43 (1): JS578_05025 [QRX64924.1]
GH51 (3): JS578_05110 [QRX64623.1]; JS578_05100 [QRX64621.1]; JS578_05075 [QRX64616.1]
GH53 (1): JS578_04405 [QRX64492.1]
GH57 (1): JS578_10985 [QRX63376.1]
GH67 (1): JS578_10365 [QRX63270.1]
GH73+CBM50 (1): JS578_03470 [QRX64900.1]
GH78 (1): JS578_10760 [QRX64997.1]
GH84 (1): JS578_07165 [QRX62684.1]
GH92 (3): JS578_02375 [QRX64126.1]; JS578_07090 [QRX62670.1]; JS578_09640 [QRX63134.1]
GH94 (1): JS578_06675 [QRX64948.1]
GH95 (2): JS578_07865 [QRX64963.1]; JS578_10460 [QRX63283.1]
GH97 (4): JS578_05070 [QRX64615.1]; JS578_02945 [QRX64897.1]; JS578_10425 [QRX63278.1]; JS578_10465 [QRX63284.1]
GH105 (4): JS578_06530 (fragment) [QRX62573.1]; JS578_10765 [QRX63334.1]; JS578_06590 [QRX62583.1]; JS578_10650 [QRX63314.1]
GH105+CE12 (1): JS578_10665 [QRX63316.1]
GH105+GH43+GH16 (1): JS578_05015 [QRX64606.1]
GH106 (2): JS578_10755 [QRX63333.1]; JS578_10635 [QRX63311.1]
GH109 (1): JS578_02490 [QRX64893.1]
GH115 (2): JS578_10485 [QRX63286.1]; JS578_11740 [QRX63513.1]
GH117 (1): JS578_06605 [QRX64944.1]
GH123 (1): JS578_07130 [QRX62678.1]
GH125 (1): JS578_09635 (fragment) [QRX63133.1]
GH130 (1): JS578_06685 [QRX62596.1]
GH133 (1): JS578_10995 [QRX63378.1]
GH144 (2): JS578_09295 [QRX63070.1]; JS578_09305 [QRX63072.1]
GH146 (2): JS578_05105 [QRX64622.1]; JS578_10420 [QRX63277.1]
GH177 (2): JS578_04095 [QRX64436.1]; JS578_11345 [QRX63444.1]
GH181 (1): JS578_05715 [QRX64725.1]
GT2 (16): JS578_01410 [QRX63951.1]; JS578_06190 [QRX64815.1]; JS578_06415 [QRX64858.1]; JS578_02685 [QRX64183.1]; JS578_09655 [QRX64982.1]; JS578_03210 [QRX64278.1]; JS578_07350 [QRX62715.1]; JS578_11545 [QRX63477.1]; JS578_07380 [QRX62721.1]; JS578_07335 [QRX62713.1]; JS578_12260 [QRX63612.1]; JS578_08440 [QRX62917.1]; JS578_07330 [QRX62712.1]; JS578_00125 [QRX63712.1]; JS578_09440 [QRX63099.1]; JS578_08445 [QRX62918.1]
GT3 (1): JS578_05450 [QRX64678.1]
GT4 (5): JS578_07340 [QRX64958.1]; JS578_06185 [QRX64814.1]; JS578_02695 [QRX64184.1]; JS578_10990 [QRX63377.1]; JS578_07355 [QRX62716.1]
GT5 (1): JS578_09470 (fragment) [QRX63105.1]
GT19 (1): JS578_06135 (LpxB) [QRX64804.1]
GT20 (1): JS578_04180 [QRX64452.1]
GT28 (1): JS578_04330 (MurG) [QRX64478.1]
GT35 (1): JS578_05455 (GlgP) [QRX64679.1]
GT51 (2): JS578_03845 [QRX64392.1]; JS578_11690 (MtgA) [QRX63503.1]
GT119 (2): JS578_11670 [QRX65009.1]; JS578_04335 [QRX64479.1]
GT121 (1): JS578_05350 [QRX64661.1]
GTnc (4): JS578_03940 [QRX64408.1]; JS578_02715 [QRX64188.1]; JS578_09665 [QRX63137.1]; JS578_07395 [QRX62724.1]
PL1 (1): JS578_06550 [QRX62577.1]
PL1+CE8 (1): JS578_06535 [QRX62574.1]
PL11 (1): JS578_10770 [QRX63335.1]
PL12 (1): JS578_03565 [QRX64342.1]
PL26 (1): JS578_10705 [QRX63324.1]
PL33 (1): JS578_14145 [QRX65188.1]
PL42 (1): JS578_07495 [QRX62742.1]
CE4 (1): JS578_02005 [QRX64056.1]
CE6 (1): JS578_10475 [QRX64991.1]
CE8 (1): JS578_06560 [QRX62578.1]
CE9 (1): JS578_03590 (NagA) [QRX64347.1]
CE11 (1): JS578_09910 [QRX63183.1]
CE12 (3): JS578_10655 [QRX63315.1]; JS578_10625 [QRX63309.1]; JS578_06525 [QRX62572.1]
CE20 (3): JS578_05710 [QRX64935.1]; JS578_10340 [QRX63265.1]; JS578_06840 [QRX62623.1]
CBM48+CEnc (1): JS578_10540 [QRX64993.1]
CBM50 (2): JS578_01990 [QRX64053.1]; JS578_04640 [QRX64537.1]
CBM50+CBM50+CBM50+CBM50 (1): JS578_04830 [QRX64573.1]
CBM93+GH33 (1): JS578_10115 [QRX63221.1]
CBM98+CBM48+GH13 (1): JS578_04415 [QRX64494.1]
CBM103+CBM102 (1): JS578_07285 [QRX62706.1]
CBMnc (1): JS578_05370 [QRX64663.1]
CBMnc+CBMnc+GH77 (1): JS578_00740 [QRX63828.1]